Heme O biosynthesis in Aestuariivirga litoralis

Class: Porphyrin-containing compound metabolism. Proteins placed by automatic annotation (unreviewed entries).

Sub-pathway: heme O from protoheme
Step 1 of 1: heme o synthase (EC 2.5.1.141). Genes: ctaB (DK847_16290, A0A2W2B641)
  heme b + (2E,6E)-farnesyl diphosphate + H2O = Fe(II)-heme o + diphosphate [RHEA:28070]
